Photosynthesis > photophosphorylation > ATP synthase complex > peripheral CF1 subcomplex > subunit delta
Setaria viridis, MapMan bin assignment (PLAZA 5.0)

Identifier: 1.1.9.2.4
Parent bin: Photosynthesis > photophosphorylation > ATP synthase complex > peripheral CF1 subcomplex

Genes assigned to this bin (1):
- LOC117838308 (ATP synthase delta chain, chloroplastic)
